One subsystem of Path2Models BMID000000141028, a genome-scale metabolic model of Arthroderma benhamiae (strain ATCC MYA-4681 / CBS 112371): 1 reaction and 3 genes.
The model assigns no subsystems; reactions are grouped by the KEGG pathway of their KEGG reaction, so a group may be only a fragment of its pathway. Arrows are two-way because the pipeline did not curate directions.

reaction | equation | compartment | EC | gene rule | PMID
ATP:D-glucose 6-phosphotransferase | H(+) + beta-D-glucose 6-phosphate(2-) + ADP <=> ATP + D-glucopyranose | intracellular | 2.7.1.1, 2.7.1.2 | ARB_01999 or ARB_05065 or ARB_05100 | -

Genes: ARB_01999, ARB_05065, ARB_05100

Subsystem: Butirosin and neomycin biosynthesis